Organism: Citrus clementina
Source: MapMan bin assignment (PLAZA 5.0)

Genes assigned to this bin (14):
- LOC18055931 (cycloartenol synthase)
- LOC18055926 (cycloartenol synthase)
- LOC18034001 (beta-amyrin synthase)
- Ciclev10032410m.g
- LOC18045727 (beta-amyrin synthase)
- Ciclev10033930m.g
- LOC18055934 (cycloartenol synthase 2)
- Ciclev10031967m.g
- LOC18053646 (beta-amyrin synthase)
- Ciclev10033368m.g
- Ciclev10033766m.g
- Ciclev10033377m.g
- LOC18043190 (beta-amyrin synthase)
- LOC18044057 (cycloartenol synthase 2)

MapMan bin: Secondary metabolism > terpenoids > terpene biosynthesis > triterpenoid synthase
Identifier: 9.1.4.3
Parent bin: Secondary metabolism > terpenoids > terpene biosynthesis
